7,8-dihydroneopterin triphosphate biosynthesis in Ammoniphilus oxalaticus

Class: Cofactor biosynthesis. Proteins placed by automatic annotation (unreviewed entries).

Sub-pathway: 7,8-dihydroneopterin triphosphate from GTP
Step 1 of 1: GTP cyclohydrolase I (EC 3.5.4.16). Genes: folE (BEP19_01785, A0A419SN18)
  GTP + H2O = 7,8-dihydroneopterin 3'-triphosphate + formate + H(+) [RHEA:17473]
